One subsystem of EMBL GEMs Carnobacterium funditum DSM 5970 pf3, a genome-scale metabolic model of Carnobacterium funditum DSM 5970 pf3: 13 reactions and 7 genes.
The model file names no subsystems; reactions are grouped by the subsystem or pathway that their identifiers have in BiGG, VMH, KEGG or MetaCyc, so a group may be only a fragment of its pathway.

1. Calcium transport via ABC system, EC 3.6.3.8
   ATP [cytosol] + H2O [cytosol] + Calcium [extracellular space] => ADP [cytosol] + Calcium [cytosol] + H+ [cytosol] + Phosphate [cytosol]
   Genes: WP_034552512.1

2. Cytochrome oxidase bo3 (ubiquinol-8: 4 protons) (periplasm)
   4 H+ [cytosol] + 0.5 O2 [cytosol] + Ubiquinol-8 [cytosol] => H2O [cytosol] + Ubiquinone-8 [cytosol] + 4 H+ [periplasm]

3. Glycerol-3-phosphate dehydrogenase (ubiquinone-8)
   Glycerol 3-phosphate + Ubiquinone-8 => Dihydroxyacetone phosphate + Ubiquinol-8  (cytosol)
   Genes: WP_034551992.1

4. Glycerol-3-phosphate dehydrogenase (menaquinone-8)
   Glycerol 3-phosphate + Menaquinone 8 => Dihydroxyacetone phosphate + Menaquinol 8  (cytosol)
   Genes: WP_034551992.1

5. Glucose dehydrogenase (ubiquinone-8 as acceptor) (periplasm)
   Ubiquinone-8 [cytosol] + D-Glucose [periplasm] + H2O [periplasm] => Ubiquinol-8 [cytosol] + D-Gluconate [periplasm] + H+ [periplasm]
   Genes: WP_034549746.1

6. NADPH Quinone Reductase (Ubiquinone-8)
   H+ + NADPH + Ubiquinone-8 => NADP+ + Ubiquinol-8  (cytosol)
   Genes: WP_034551640.1

7. QRr
   H+ + NADPH + Ubiquinone => NADP+ + Ubiquinol  (cytosol)
   Genes: WP_034553064.1

8. Succinate dehyrdogenase
   FADH2 + Ubiquinone-8 => FAD + Ubiquinol-8  (cytosol)

9. Thioredoxin reductase (NADPH), EC 1.8.1.9
   H+ + NADPH + Oxidized thioredoxin => NADP+ + Reduced thioredoxin  (cytosol)
   Genes: WP_034551181.1 or WP_084676090.1

10. Dimethyl sulfoxide reductase (Demethylmenaquinol 8)
   2-Demethylmenaquinol 8 [cytosol] + Dimethyl sulfoxide [extracellular space] => 2-Demethylmenaquinone 8 [cytosol] + Dimethyl sulfide [extracellular space] + H2O [extracellular space]

11. Glycerol-3-phosphate dehydrogenase (demethylmenaquinone-8), EC 1.1.99.5
   2-Demethylmenaquinone 8 + Glycerol 3-phosphate => 2-Demethylmenaquinol 8 + Dihydroxyacetone phosphate  (cytosol)
   Genes: WP_034551992.1

12. Tetrathionate Dehydrogenase Demethylmenaquinol 8 periplasm
   2-Demethylmenaquinol 8 [cytosol] + Tetrathionate [periplasm] => 2-Demethylmenaquinone 8 [cytosol] + 2 H+ [periplasm] + 2 Thiosulfate [periplasm]

13. Thiosulfate Dehydrogenase Demethylmenaquinol 8  periplasm
   2-Demethylmenaquinol 8 [cytosol] + 2 H+ [periplasm] + Thiosulfate [periplasm] => 2-Demethylmenaquinone 8 [cytosol] + 2 H+ [cytosol] + Hydrogen sulfide [periplasm] + Sulfite [periplasm]

Subsystem: Oxidative Phosphorylation